CoA synthesis in Enterococcus gallinarum ERR2221329
Subsystem of AGORA2 Enterococcus gallinarum ERR2221329, a genome-scale metabolic model of Enterococcus gallinarum ERR2221329, version 2.01. It holds 8 reactions and 8 genes.

1. acyl-carrier protein synthase, EC 2.7.8.7
   apoprotein + CoA -> acyl carrier protein + H+ + adenosine 3,5-bismonophosphate(4-)  (cytosol)
   Genes: ERR2221329.contigs.RAST.CDS.1589
   MetaNetX MNXR81542

2. 2 dehydropantoate 2 reductase, EC 1.1.1.169
   2-Dehydropantoate + H+ + NADPH <-> NADP+ + (R)-Pantoate  (cytosol)
   Genes: ERR2221329.contigs.RAST.CDS.677 or ERR2221329.contigs.RAST.CDS.538
   MetaNetX MNXR1788

3. Pantothenate Kinase, EC 2.7.1.33
   ATP + (R)-Pantothenate -> D-4-Phosphopantothenate + ADP + H+  (cytosol)
   Genes: ERR2221329.contigs.RAST.CDS.2374
   Rhea 16376; KEGG R03018; MetaNetX MNXR103050

4. Phosphopantothenate-Cysteine Ligase, EC 6.3.2.-, 6.3.2.5
   D-4-Phosphopantothenate + ATP + L-cysteine -> N-((R)-4-Phosphopantothenoyl)-L-cysteine + AMP + H+ + Diphosphate  (cytosol)
   Genes: ERR2221329.contigs.RAST.CDS.481
   Rhea 25159; KEGG R04230; MetaNetX MNXR103120

5. Phosphopantothenoylcysteine Decarboxylase, EC 4.1.1.36
   N-((R)-4-Phosphopantothenoyl)-L-cysteine + H+ -> CO2 + Pantetheine 4-phosphate  (cytosol)
   Genes: ERR2221329.contigs.RAST.CDS.482 and ERR2221329.contigs.RAST.CDS.481
   Rhea 16796; KEGG R03269; MetaNetX MNXR103098

6. Phosphopantetheine Adenylyltransferase (Ec 2.7.7.3)
   ATP + H+ + Pantetheine 4-phosphate -> Dephospho-CoA + Diphosphate  (cytosol)
   Genes: ERR2221329.contigs.RAST.CDS.905
   MetaNetX MNXR4514

7. Dephospho Coenzyme A Kinase, EC 2.7.1.24
   ATP + Dephospho-CoA -> ADP + CoA + H+  (cytosol)
   Genes: ERR2221329.contigs.RAST.CDS.892
   Rhea 18248; KEGG R00130; MetaNetX MNXR97762

8. (R)-4-Phosphopantothenate:L-Cysteine Ligase Ec:6.3.2.5
   D-4-Phosphopantothenate + CTP + L-cysteine -> N-((R)-4-Phosphopantothenoyl)-L-cysteine + CMP + H+ + Diphosphate  (cytosol)
   Genes: ERR2221329.contigs.RAST.CDS.481
   MetaNetX MNXR4400